Organism: Moschus moschiferus. Proteins placed by automatic annotation (unreviewed entries).

Sub-pathway: pyridoxal 5'-phosphate from pyridoxal
Step 1 of 1: pyridoxal kinase (EC 2.7.1.35). Genes: PDXK (A0A8C6DFR6)
  pyridoxal + ATP = pyridoxal 5'-phosphate + ADP + H(+) [RHEA:10224]
  pyridoxamine + ATP = pyridoxamine 5'-phosphate + ADP + H(+) [RHEA:25104]
  pyridoxine + ATP = pyridoxine 5'-phosphate + ADP + H(+) [RHEA:25108]
Step 1 of 1: pyridoxal kinase (EC 2.7.1.35). Genes: PDXK (A0A8C6DDU7)
  pyridoxal + ATP = pyridoxal 5'-phosphate + ADP + H(+) [RHEA:10224]
  pyridoxine + ATP = pyridoxine 5'-phosphate + ADP + H(+) [RHEA:25108]
  pyridoxamine + ATP = pyridoxamine 5'-phosphate + ADP + H(+) [RHEA:25104]

Sub-pathway: pyridoxal 5'-phosphate from pyridoxine 5'-phosphate
Step 1 of 1: pyridoxal 5'-phosphate synthase (EC 1.4.3.5). Genes: PNPO (A0A8C6G3R7)
  pyridoxine 5'-phosphate + O2 = pyridoxal 5'-phosphate + H2O2 [RHEA:15149]
  pyridoxamine 5'-phosphate + O2 + H2O = pyridoxal 5'-phosphate + H2O2 + NH4(+) [RHEA:15817]

Pathway: pyridoxal 5'-phosphate salvage (cofactor metabolism) in Moschus moschiferus.
